oxalate degradation VI

Organism: Micromonas pusilla CCMP1545
Source: MpusillaCyc enzyme list, placed on PMN pathways by enzyme name (computationally predicted pathway/genome database)

Identifier: PWY-7985
Pathway class: Oxalate Degradation
Evidence in the reference record: computational

Summary (from the reference record of this pathway):
Oxalate is the most oxidized two-carbon compound. It is made in high concentrations by some plants and fungi and can reach high micromolar concentrations in soil. Oxalate is toxic to mammals but is metabolized by many bacteria and plants by various pathways. In high concentrations, it causes death in humans and animals because of its corrosive effects, while smaller amounts can cause various pathological disorders, including hyperoxaluria, calcium oxalate stones, pyridoxine deficiency, and even renal failure. In oxalate-accumulating plants, calcium oxalate crystal accumulation occurs in specialized idioblast cells. The crystals are thought to deter herbivore feeding [PMID 16514014] and may also serve a role in regulating free calcium levels [PMID 15862089]. EC 6.2.1.8, oxalate—CoA ligase, the key enzyme in this pathway, was originally reported from extracts of seeds from peas [PMID 13705596, 16655888] and eventually also from lupin, pumpkin and wheat germ [PMID 4288975]. The AAE3 gene that encodes the enzyme in Arabidopsis thaliana was discovered many years later. Assays with several carboxylic and fatty acids yielded very low activity, indicating that the enzyme is highly specific for oxalate. Two mutant strains were shown to have three-fold higher levels of oxalate compared with the wild type and to have reduced and delayed germination, indicating that the enzyme is required in Arabidopsis for oxalate degradation [PMID 22447686]. Studies of the orthologous enzyme from yeast suggested that the enzyme catalyzes the first step in an oxalate degradation pathway. Since no other oxalate degrading enzymes such as EC 4.1.1.2, oxalate decarboxylase, or EC 1.2.3.4, oxalate oxidase, have been found in yeast, the AAE3-dependent pathway of oxalate degradation may be the sole pathway of degrading oxalate to CO2 in yeast [PMID 24291261].

Steps:
1. coenzyme A + oxalate + ATP => oxalyl-CoA + diphosphate + AMP (EC 6.2.1.8; OXALATE--COA-LIGASE-RXN)
   enzyme: oxalate--CoA ligase, encoded by GENEWISE1.C_1_T30147
2. H+ + oxalyl-CoA => CO2 + formyl-CoA (EC 4.1.1.8; OXALYL-COA-DECARBOXYLASE-RXN)
   no enzyme is linked to this step in the database
3. H2O + formyl-CoA => H+ + formate + coenzyme A (EC 3.1.2.10; FORMYL-COA-HYDROLASE-RXN)
   no enzyme is linked to this step in the database
4. formate + NAD+ => CO2 + NADH (EC 1.17.1.9; 1.2.1.2-RXN)
   no enzyme is linked to this step in the database

Genes (1): GENEWISE1.C_1_T30147
